# DNA damage response > DNA repair polymerase activities

Organism: Cyanidioschyzon merolae
Source: MapMan bin assignment (Mercator4 X4, Ensembl Plants 39)

DNA damage response > DNA repair polymerase activities > DNA polymerase eta (POLH) (2):
CYME_CMA062C, CYME_CMM284C

DNA damage response > DNA repair polymerase activities > DNA polymerase lambda (1):
- CYME_CMQ426C (similar to DNA polymerase lambda)

DNA damage response > DNA repair polymerase activities > DNA polymerase REV1 (1):
- CYME_CMS282C (DNA repair protein REV1, deoxycytidyl transferase)

DNA damage response > DNA repair polymerase activities > DNA polymerase zeta complex (1):
- CYME_CMR103C (DNA polymerase zeta, catalytic subunit)

Identifier: 14.4
Parent bin: DNA damage response
Child terms with annotated genes: DNA damage response > DNA repair polymerase activities > DNA polymerase eta (POLH) (2); DNA damage response > DNA repair polymerase activities > DNA polymerase lambda (1); DNA damage response > DNA repair polymerase activities > DNA polymerase REV1 (1); DNA damage response > DNA repair polymerase activities > DNA polymerase zeta complex (1)
